MapMan bin: Multi-process regulation > calcium-dependent signalling > SnRK2-interacting calcium sensor activities > SCS-clade calcium sensor
Species: Brassica oleracea
Database: MapMan bin assignment (PLAZA 5.0)
Identifier: 27.7.3.1
Parent bin: Multi-process regulation > calcium-dependent signalling > SnRK2-interacting calcium sensor activities

Genes assigned to this bin (1):
- BolC7t46770H
